Thiamine metabolism - Anastrepha ludens (Mexican fruit fly)
KEGG pathway alud00730
Organism: Anastrepha ludens (Mexican fruit fly) (Eukaryotes > Animals > Insects > Diptera)
The steps and any description are KEGG's general ones. This genome's genes are matched to them by orthology.
Class: Metabolism > Metabolism of cofactors and vitamins

[Reactions]
* Thiamin monophosphate => Thiamine. Thiamin monophosphate + H2O <=> Thiamine + Orthophosphate (R02135, EC 3.1.3.1, 3.1.3.2). Catalysed by alkaline phosphatase: Alp4 (128855081), 128855941, 128855942, 128856755, Alp12 (128859221), Alp10 (128860138), Alp13 (128860415), 128862043, Alp6 (128866380), 128866733, 128867691; low molecular weight phosphotyrosine protein phosphatase: Argp (128855962), 128855963.
* Thiamine => Thiamin diphosphate. ATP + Thiamine <=> AMP + Thiamin diphosphate (R00619, EC 2.7.6.2). Catalysed by thiamine pyrophosphokinase: 128870242.
* Thiamin diphosphate => Thiamin monophosphate. Thiamin diphosphate + H2O <=> Thiamin monophosphate + Orthophosphate (R00615, EC 3.6.1.15). Catalysed by nucleoside-triphosphatase: 128860914.
* Thiamin diphosphate => Thiamin triphosphate. Thiamin diphosphate + ADP <=> Thiamin triphosphate + AMP (R11319, EC 2.7.4.3). Catalysed by adenylate kinase: Ak1 (128860300), Ak2 (128866312).
* [Enzyme]-cysteine + L-Cysteine => [Enzyme]-S-sulfanylcysteine. [Enzyme]-cysteine + L-Cysteine <=> [Enzyme]-S-sulfanylcysteine + L-Alanine (R07460, EC 2.8.1.7). Catalysed by cysteine desulfurase: Nfs1 (128865317).
